Pathway: Selenocompound metabolism - Emydura macquarii macquarii (eastern short-necked turtle)
KEGG pathway emq00450
Organism: Emydura macquarii macquarii (eastern short-necked turtle) (Eukaryotes > Animals > Reptiles > Testudines)
Genes are placed on KEGG's reference pathway by orthology. The organism may not use every step.
Only part of this genome's gene assignments is listed here.
Class: Metabolism > Metabolism of other amino acids

[Reactions]
  L-Selenocysteine => L-Alanine + Hydrogen selenide. L-Selenocysteine + Reduced acceptor <=> Hydrogen selenide + L-Alanine + Acceptor (R03599, EC 4.4.1.16). Catalysed by selenocysteine lyase: SCLY (137147172).
  Hydrogen selenide => Selenophosphoric acid. ATP + Hydrogen selenide + H2O <=> AMP + Selenophosphoric acid + Orthophosphate (R03595, EC 2.7.9.3). Catalysed by selenide, water dikinase: 137152345, SEPHS1 (137163997).
  O-Phosphoseryl-tRNA(Sec) + Selenophosphoric acid => L-Selenocysteinyl-tRNA(Sec). O-Phosphoseryl-tRNA(Sec) + Selenophosphoric acid + H2O <=> L-Selenocysteinyl-tRNA(Sec) + 2 Orthophosphate (R08224, EC 2.9.1.2). Catalysed by O-phospho-L-seryl-tRNASec:L-selenocysteinyl-tRNA synthase: SEPSECS (137162664).
  Se-Methyl-L-selenocysteine => Methaneselenol. Se-Methyl-L-selenocysteine + H2O <=> Pyruvate + Ammonia + Methaneselenol (R09366, EC 4.4.1.13). Catalysed by kynurenine---oxoglutarate transaminase / cysteine-S-conjugate beta-lyase / glutamine---phenylpyruvate transaminase: KYAT3 (137146889), KYAT1 (137148878).
  Se-Methyl-L-selenocysteine => Methylselenopyruvate. Se-Methyl-L-selenocysteine + 4-Methylthio-2-oxobutanoic acid <=> Methylselenopyruvate + L-Methionine (R09373, EC 2.6.1.-). Catalysed by kynurenine---oxoglutarate transaminase / cysteine-S-conjugate beta-lyase / glutamine---phenylpyruvate transaminase: KYAT3, KYAT1.
  L-Selenocystathionine => Selenohomocysteine. L-Selenocystathionine + H2O <=> Selenohomocysteine + Ammonia + Pyruvate (R04941, EC 4.4.1.13). Catalysed by kynurenine---oxoglutarate transaminase / cysteine-S-conjugate beta-lyase / glutamine---phenylpyruvate transaminase: KYAT3, KYAT1.
  Selenite => Hydrogen selenide. Hydrogen selenide + 3 NADP+ + 3 H2O <=> Selenite + 3 NADPH + 5 H+ (R03596, EC 1.8.1.9). Catalysed by thioredoxin reductase (NADPH): TXNRD1 (137145371), TXNRD2 (137147559), TXNRD3 (137150384).
  Methylselenic acid => Methaneselenol. 2 NADPH + 2 H+ + Methylselenic acid <=> 2 NADP+ + 2 H2O + Methaneselenol (R09372, EC 1.8.1.9). Catalysed by thioredoxin reductase (NADPH): TXNRD1, TXNRD2, TXNRD3.
